Pathway: Viral life cycle - HIV-1 - Weissella diestrammenae
KEGG pathway wdi03250
Organism: Weissella diestrammenae (Prokaryotes > Bacteria > Bacilli > Weissella)
Derived from the reference map by orthology, which does not show that the pathway is active here.
Class: Genetic Information Processing > Information processing in viruses

Genes:
* H9L19_01850: peptidylprolyl isomerase [K03767; EC 5.2.1.8]
